Citrate cycle (TCA cycle) - Staphylococcus pasteuri
KEGG pathway spas00020
Organism: Staphylococcus pasteuri (Prokaryotes > Bacteria > Bacilli > Staphylococcus)
Derived from the reference map by orthology, which does not show that the pathway is active here.
Class: Metabolism > Carbohydrate metabolism

The citrate cycle (TCA cycle, Krebs cycle) is an important aerobic pathway for the final steps of the oxidation of carbohydrates and fatty acids. The cycle starts with acetyl-CoA, the activated form of acetate, derived from glycolysis and pyruvate oxidation for carbohydrates and from beta oxidation of fatty acids. The two-carbon acetyl group in acetyl-CoA is transferred to the four-carbon compound of oxaloacetate to form the six-carbon compound of citrate. In a series of reactions two carbons in citrate are oxidized to CO2 and the reaction pathway supplies NADH for use in the oxidative phosphorylation and other metabolic processes. The pathway also supplies important precursor metabolites including 2-oxoglutarate. At the end of the cycle the remaining four-carbon part is transformed back to oxaloacetate. According to the genome sequence data, many organisms seem to lack genes for the full cycle, but contain genes for specific segments.

[Citrate cycle (TCA cycle, Krebs cycle) (module M00009, complete in this genome)]
1) Acetyl-CoA + Oxaloacetate <=> Citrate. Citrate + CoA <=> Acetyl-CoA + H2O + Oxaloacetate (R00351, EC 2.3.3.1, 2.3.3.5). Catalysed by citrate synthase: STP1_0255.
2) Citrate <=> Isocitrate. Citrate <=> cis-Aconitate + H2O (R01325, EC 4.2.1.3). Catalysed by aconitate hydratase: STP1_2380. Then: Isocitrate <=> cis-Aconitate + H2O (R01900, EC 4.2.1.3). Catalysed by aconitate hydratase: STP1_2380. Alternatively: Citrate <=> Isocitrate (R01324, EC 4.2.1.3). Catalysed by aconitate hydratase: STP1_2380.
3) Isocitrate => 2-Oxoglutarate. Isocitrate + NADP+ <=> Oxalosuccinate + NADPH + H+ (R01899, EC 1.1.1.42). Catalysed by isocitrate dehydrogenase: STP1_0254. Then: Oxalosuccinate <=> 2-Oxoglutarate + CO2 (R00268, EC 1.1.1.42). Catalysed by isocitrate dehydrogenase: STP1_0254. Alternatively: Isocitrate + NADP+ <=> 2-Oxoglutarate + CO2 + NADPH + H+ (R00267, EC 1.1.1.42). Catalysed by isocitrate dehydrogenase: STP1_0254.
4) 2-Oxoglutarate + Enzyme N6-(lipoyl)lysine => [Dihydrolipoyllysine-residue succinyltransferase] S-succinyldihydrolipoyllysine. 2-Oxoglutarate + Thiamin diphosphate <=> 3-Carboxy-1-hydroxypropyl-ThPP + CO2 (R00621, EC 1.2.4.2). Catalysed by 2-oxoglutarate dehydrogenase E1 component: STP1_0009. Then: 3-Carboxy-1-hydroxypropyl-ThPP + Enzyme N6-(lipoyl)lysine <=> [Dihydrolipoyllysine-residue succinyltransferase] S-succinyldihydrolipoyllysine + Thiamin diphosphate (R03316, EC 1.2.4.2). Catalysed by 2-oxoglutarate dehydrogenase E1 component: STP1_0009. Alternatively: 2-Oxoglutarate + Enzyme N6-(lipoyl)lysine <=> [Dihydrolipoyllysine-residue succinyltransferase] S-succinyldihydrolipoyllysine + CO2 (R01700, EC 1.2.4.2). Catalysed by 2-oxoglutarate dehydrogenase E1 component: STP1_0009.
5) [Dihydrolipoyllysine-residue succinyltransferase] S-succinyldihydrolipoyllysine <=> Succinyl-CoA + Enzyme N6-(dihydrolipoyl)lysine. Succinyl-CoA + Enzyme N6-(dihydrolipoyl)lysine <=> CoA + [Dihydrolipoyllysine-residue succinyltransferase] S-succinyldihydrolipoyllysine (R02570, EC 2.3.1.61). Catalysed by 2-oxoglutarate dehydrogenase E2 component (dihydrolipoamide succinyltransferase): STP1_0008.
6) Enzyme N6-(dihydrolipoyl)lysine <=> Enzyme N6-(lipoyl)lysine. Enzyme N6-(dihydrolipoyl)lysine + NAD+ <=> Enzyme N6-(lipoyl)lysine + NADH + H+ (R07618, EC 1.8.1.4). Catalysed by dihydrolipoyl dehydrogenase: STP1_0094, STP1_0978, STP1_2154.
- Alternative to steps 4-5: 2-Oxoglutarate <=> Succinyl-CoA. 2 Reduced ferredoxin + Succinyl-CoA + CO2 + 2 H+ <=> 2 Oxidized ferredoxin + 2-Oxoglutarate + CoA (R01197, EC 1.2.7.11, 1.2.7.3). Catalysed by 2-oxoglutarate/2-oxoacid ferredoxin oxidoreductase subunit alpha: STP1_2319; 2-oxoglutarate/2-oxoacid ferredoxin oxidoreductase subunit beta: STP1_2320.
7) Succinyl-CoA <=> Succinate. ATP + Succinate + CoA <=> ADP + Orthophosphate + Succinyl-CoA (R00405, EC 6.2.1.5). Catalysed by succinyl-CoA synthetase alpha subunit: STP1_2278; succinyl-CoA synthetase beta subunit: STP1_2277.
8) Succinate <=> Fumarate. Quinone + Succinate <=> Hydroquinone + Fumarate (R02164, EC 1.3.5.1). Catalysed by succinate dehydrogenase flavoprotein subunit: STP1_2198; succinate dehydrogenase iron-sulfur subunit: STP1_2199; succinate dehydrogenase cytochrome b subunit: STP1_2197.
9) Fumarate <=> (S)-Malate. (S)-Malate <=> Fumarate + H2O (R01082, EC 4.2.1.2). Catalysed by fumarate hydratase, class II: STP1_0372.
10) (S)-Malate => Oxaloacetate. (S)-Malate + NAD+ <=> Oxaloacetate + NADH + H+ (R00342, EC 1.1.1.37). Catalysed by malate dehydrogenase: STP1_1779. Alternatively: (S)-Malate + Quinone <=> Oxaloacetate + Hydroquinone (R00361, EC 1.1.5.4). Catalysed by malate dehydrogenase (quinone): STP1_1114.

[Pyruvate oxidation, pyruvate => acetyl-CoA (module M00307, complete in this genome)]
1) Pyruvate + Thiamin diphosphate => 2-(alpha-Hydroxyethyl)thiamine diphosphate. Pyruvate + Thiamin diphosphate <=> 2-(alpha-Hydroxyethyl)thiamine diphosphate + CO2 (R00014, EC 1.2.4.1). Catalysed by pyruvate dehydrogenase E1 component subunit alpha: STP1_2151; pyruvate dehydrogenase E1 component subunit beta: STP1_2152.
2) 2-(alpha-Hydroxyethyl)thiamine diphosphate + Enzyme N6-(lipoyl)lysine <=> [Dihydrolipoyllysine-residue acetyltransferase] S-acetyldihydrolipoyllysine + Thiamin diphosphate (R03270, EC 1.2.4.1). Catalysed by pyruvate dehydrogenase E1 component subunit alpha: STP1_2151; pyruvate dehydrogenase E1 component subunit beta: STP1_2152.
3) [Dihydrolipoyllysine-residue acetyltransferase] S-acetyldihydrolipoyllysine <=> Acetyl-CoA + Enzyme N6-(dihydrolipoyl)lysine. Acetyl-CoA + Enzyme N6-(dihydrolipoyl)lysine <=> CoA + [Dihydrolipoyllysine-residue acetyltransferase] S-acetyldihydrolipoyllysine (R02569, EC 2.3.1.12). Catalysed by pyruvate dehydrogenase E2 component (dihydrolipoyllysine-residue acetyltransferase): STP1_0975, STP1_2153.
- Alternative to steps 1-3: Pyruvate => Acetyl-CoA. Pyruvate + CoA + NAD+ <=> Acetyl-CoA + CO2 + NADH + H+ (R00209, EC 1.2.1.104). Catalysed by pyruvate dehydrogenase E1 component subunit alpha: STP1_2151; pyruvate dehydrogenase E1 component subunit beta: STP1_2152; dihydrolipoyl dehydrogenase: STP1_0094, STP1_0978, STP1_2154; pyruvate dehydrogenase E2 component (dihydrolipoyllysine-residue acetyltransferase): STP1_0975, STP1_2153. Alternatively: 2 Reduced ferredoxin + Acetyl-CoA + CO2 + 2 H+ <=> 2 Oxidized ferredoxin + Pyruvate + CoA (R01196, EC 1.2.7.11). Catalysed by 2-oxoglutarate/2-oxoacid ferredoxin oxidoreductase subunit alpha: STP1_2319; 2-oxoglutarate/2-oxoacid ferredoxin oxidoreductase subunit beta: STP1_2320.
4) Enzyme N6-(dihydrolipoyl)lysine <=> Enzyme N6-(lipoyl)lysine. Reaction R07618 (STP1_0094, STP1_0978, STP1_2154), as in step 6 of module M00009.

[Further reactions]
- Oxaloacetate => Phosphoenolpyruvate. ATP + Oxaloacetate <=> ADP + Phosphoenolpyruvate + CO2 (R00341, EC 4.1.1.49). Catalysed by phosphoenolpyruvate carboxykinase (ATP): STP1_0346.
- Pyruvate => Oxaloacetate. ATP + Pyruvate + HCO3- <=> ADP + Orthophosphate + Oxaloacetate (R00344, EC 6.4.1.1). Catalysed by pyruvate carboxylase: STP1_2172.

[Compounds on the reference map, across all species]
Pyruvate; Acetyl-CoA; 2-Oxoglutarate; Oxaloacetate; Succinate; Thiamin diphosphate; Phosphoenolpyruvate; Succinyl-CoA; Fumarate; (S)-Malate; Citrate; Isocitrate; cis-Aconitate; 2-(alpha-Hydroxyethyl)thiamine diphosphate; Oxalosuccinate; 3-Carboxy-1-hydroxypropyl-ThPP; Enzyme N6-(lipoyl)lysine; Enzyme N6-(dihydrolipoyl)lysine; [Dihydrolipoyllysine-residue succinyltransferase] S-succinyldihydrolipoyllysine; [Dihydrolipoyllysine-residue acetyltransferase] S-acetyldihydrolipoyllysine

[Modules complete in this genome]
- Citrate cycle, first carbon oxidation, oxaloacetate => 2-oxoglutarate (M00010)
- Citrate cycle, second carbon oxidation, 2-oxoglutarate => oxaloacetate (M00011)
- Gluconeogenesis, oxaloacetate => fructose-6P (M00003)
- Citrate cycle (TCA cycle, Krebs cycle) (M00009)
- Pyruvate oxidation, pyruvate => acetyl-CoA (M00307)

[Related pathways]
- Glycolysis / Gluconeogenesis; Fatty acid biosynthesis; Fatty acid degradation; Oxidative phosphorylation; Arginine biosynthesis; Alanine, aspartate and glutamate metabolism; Valine, leucine and isoleucine degradation; D-Amino acid metabolism; Glyoxylate and dicarboxylate metabolism
